Organism: Arthrobacter crystallopoietes BAB-32. Proteins placed by automatic annotation (unreviewed entries).

Sub-pathway: L-glutamate 5-semialdehyde from L-glutamate
Step 1 of 2: glutamate 5-kinase (EC 2.7.2.11). Genes: proB (D477_005331, N1V5M9)
  L-glutamate + ATP = L-glutamyl 5-phosphate + ADP [RHEA:14877]
Step 2 of 2: glutamate-5-semialdehyde dehydrogenase (EC 1.2.1.41). Genes: proA (D477_005336, N1V1U9)
  L-glutamate 5-semialdehyde + phosphate + NADP(+) = L-glutamyl 5-phosphate + NADPH + H(+) [RHEA:19541]

Sub-pathway: L-proline from L-glutamate 5-semialdehyde
Step 1 of 1: pyrroline-5-carboxylate reductase (EC 1.5.1.2). Genes: proC (D477_008998, N1V3E0)
  L-proline + NADP(+) = (S)-1-pyrroline-5-carboxylate + NADPH + 2 H(+) [RHEA:14109]
  L-proline + NAD(+) = (S)-1-pyrroline-5-carboxylate + NADH + 2 H(+) [RHEA:14105]

Pathway: L-proline biosynthesis (amino-acid biosynthesis) in Arthrobacter crystallopoietes BAB-32.
